Organism: Aegilops tauschii
Source: MapMan bin assignment (PLAZA 5.0)

Genes assigned to this bin (1):
- AET6Gv20890400

MapMan bin: Protein modification > glycosylation > N-linked glycosylation > complex N-glycan maturation > N-acetylglucosaminyltransferase (GnT-II)
Identifier: 18.1.1.6.6
Parent bin: Protein modification > glycosylation > N-linked glycosylation > complex N-glycan maturation
